Dimethylallyl diphosphate biosynthesis in Jannaschia donghaensis

Class: Isoprenoid biosynthesis. Proteins placed by automatic annotation (unreviewed entries).

Sub-pathway: dimethylallyl diphosphate from (2E)-4-hydroxy-3-methylbutenyl diphosphate
Step 1 of 1: 4-hydroxy-3-methylbut-2-enyl diphosphate reductase (EC 1.17.7.4). Genes: ispH (JDO7802_02058, A0A0M6YJB0)
  isopentenyl diphosphate + 2 oxidized [2Fe-2S]-[ferredoxin] + H2O = (2E)-4-hydroxy-3-methylbut-2-enyl diphosphate + 2 reduced [2Fe-2S]-[ferredoxin] + 2 H(+) [RHEA:24488]
  dimethylallyl diphosphate + 2 oxidized [2Fe-2S]-[ferredoxin] + H2O = (2E)-4-hydroxy-3-methylbut-2-enyl diphosphate + 2 reduced [2Fe-2S]-[ferredoxin] + 2 H(+) [RHEA:24825]

Sub-pathway: dimethylallyl diphosphate from isopentenyl diphosphate
Step 1 of 1: isopentenyl-diphosphate Delta-isomerase (EC 5.3.3.2). Genes: idi (JDO7802_01172, A0A0M6YFM6)
  isopentenyl diphosphate = dimethylallyl diphosphate [RHEA:23284]
